Gut microbiome atlas model msp_1029: Aminobenzoate degradation
Organism: unclassified Clostridiales 5 (metagenomic species pangenome msp_1029)
3 reactions.
The model file names no subsystems; reactions are grouped by the subsystem or pathway that their identifiers have in BiGG, VMH, KEGG or MetaCyc, so a group may be only a fragment of its pathway.

- H2O + 4-Nitrophenyl phosphate => Phosphate + H+ + PNP in the cytosol. 4-Nitrophenyl phosphate phosphohydrolase (EC 3.1.3.1, 3.1.3.2, 3.1.3.41), no gene assigned.
- H2O + Benzamide => NH3 + Benzoate in the cytosol. Acylamide aminohydrolase (EC 3.5.1.4), no gene assigned.
- Acetyl-CoA + 3-Hydroxy-5-oxohexanoate <=> Acetate + 3-Hydroxy-5-oxohexanoyl-CoA in the cytosol. 3-hydroxy-5-oxohexanoyl-CoA:acetate CoA-transferase (EC 2.8.3.8), no gene assigned.